Organism: Eragrostis tef

Inferred computationally, by protein orthology, from the curated rice pathway; names of forms and residue numbers follow that pathway's proteins.

Steps:

Reaction 1: (+)-abscisic acid 8'-hydroxylase
ABA + NADPH + H+ + O2 → 8'-hydroxyabscisate + NADP+ + H2O
Takes place in: cytosol
Catalysed by: (+)-abscisic acid 8'-hydroxylase, (+)-abscisic acid 8'-hydroxylase activity (EC 1.14.14.137)
Where:
  ABA = (+)-abscisate
  (+)-abscisic acid 8'-hydroxylase = any of Homologues of cytochrome P450 (LOC_OS02G47470.1), Homologues of cytochrome P450 (LOC_OS09G28390.1)
  Homologues of cytochrome P450 (LOC_OS02G47470.1) = any of Et_1A_008246, Et_1B_013066
  Homologues of cytochrome P450 (LOC_OS09G28390.1) = any of Et_2B_020253, Et_2A_016149

Genes (4): Et_1A_008246, Et_1B_013066, Et_2A_016149, Et_2B_020253

Name of the pathway: Phaseic acid biosynthesis
Plant Reactome R-ETE-1119609; GO: phaseic acid biosynthetic process (GO:0010379)

Parent pathway: Secondary metabolism